38626 (GEMsforTrophicLevels): Beta oxidation of unsaturated fatty acids (n-7) (peroxisomal)
Organism: Phascolarctos cinereus
8 reactions and 10 genes.

reaction | equation | compartment | EC | gene rule | PMID
HMR_3356 | (13Z)-eicosenoyl-CoA + O2 → H2O2 + trans,cis-2,13-eicosadienoyl-CoA | peroxisome | 1.3.3.6 | ACOX1 or ACOX3 | -
HMR_3357 | H2O + trans,cis-2,13-eicosadienoyl-CoA → 3(S)-hydroxy-13-cis-eicosenoyl-CoA | peroxisome | 4.2.1.17 | ECI2 and HADHA and ECI1 and EHHADH | -
HMR_3358 | 3(S)-hydroxy-13-cis-eicosenoyl-CoA + NAD+ → 3-oxo-13-cis-eicosenoyl-CoA + H+ + NADH | peroxisome | 1.1.1.35, 1.1.1.211 | ACAA1 and HSD17B4 and EHHADH | -
HMR_3359 | 3-oxo-13-cis-eicosenoyl-CoA + CoA → acetyl-CoA + cis-vaccenoyl-CoA | peroxisome | 2.3.1.16 | (ENSPCIG00000032867 or ENSPCIG00000033330) and ACAA1 | -
HMR_3360 | cis-vaccenoyl-CoA + O2 → H2O2 + trans,cis-octadeca-2,11-dienoyl-CoA | peroxisome | 1.3.3.6 | ACOX1 or ACOX3 | -
HMR_3361 | H2O + trans,cis-octadeca-2,11-dienoyl-CoA → (S)-3-hydroxy-11-cis-octadecenoyl-CoA | peroxisome | 4.2.1.17 | ECI2 and HADHA and ECI1 and EHHADH | -
HMR_3362 | (S)-3-hydroxy-11-cis-octadecenoyl-CoA + NAD+ → 3-oxo-11-cis-octadecenoyl-CoA + H+ + NADH | peroxisome | 1.1.1.35, 1.1.1.211 | ACAA1 and HSD17B4 and EHHADH | -
HMR_3363 | 3-oxo-11-cis-octadecenoyl-CoA + CoA → acetyl-CoA + palmitoleoyl-CoA | peroxisome | 2.3.1.16 | (ENSPCIG00000032867 or ENSPCIG00000033330) and ACAA1 | -

Genes: ACOX1, ACOX3, ECI2, HADHA, ECI1, EHHADH, ACAA1, HSD17B4, ENSPCIG00000032867, ENSPCIG00000033330